Coenzyme A biosynthesis in Pseudoxanthomonas suwonensis 11-1

Class: Cofactor biosynthesis. Proteins placed by automatic annotation (unreviewed entries).

Sub-pathway: CoA from (R)-pantothenate
Step 1 of 5: pantothenate kinase (EC 2.7.1.33). Genes: coaX (Psesu_2533, E6WVU2)
  (R)-pantothenate + ATP = (R)-4'-phosphopantothenate + ADP + H(+) [RHEA:16373]
Step 3 of 5: phosphopantothenoylcysteine decarboxylase (EC 4.1.1.36); phosphopantothenate--cysteine ligase (CTP) (EC 6.3.2.5). Genes: coaBC (Psesu_0155, E6WPR2)
  N-[(R)-4-phosphopantothenoyl]-L-cysteine + H(+) = (R)-4'-phosphopantetheine + CO2 [RHEA:16793]
  (R)-4'-phosphopantothenate + L-cysteine + CTP = N-[(R)-4-phosphopantothenoyl]-L-cysteine + CMP + diphosphate + H(+) [RHEA:19397]
Step 4 of 5: pantetheine-phosphate adenylyltransferase (EC 2.7.7.3). Genes: coaD (Psesu_1193, E6WS92)
  (R)-4'-phosphopantetheine + ATP + H(+) = 3'-dephospho-CoA + diphosphate [RHEA:19801]
Step 5 of 5: dephospho-CoA kinase (EC 2.7.1.24). Genes: coaE (Psesu_0651, E6WQQ8)
  3'-dephospho-CoA + ATP = ADP + CoA + H(+) [RHEA:18245]
